A KEGG organism pathway
Organism: Aureliella helgolandensis (Prokaryotes > Bacteria > Planctomycetota > Aureliella)
The steps and any description are KEGG's general ones. This genome's genes are matched to them by orthology.

Reactions
- Chloroacetaldehyde => Chloroacetic acid. Chloroacetaldehyde + NAD+ + H2O <=> Chloroacetic acid + NADH + H+ (R05286, EC 1.2.1.3). Catalysed by aldehyde dehydrogenase (NAD+): puuC (Q31a_11380), feaB_2 (Q31a_31700).
- Chloroacetic acid => Glycolate. Chloroacetic acid + H2O <=> Glycolate + Hydrochloric acid (R05287, EC 3.8.1.2). Catalysed by 2-haloacid dehalogenase: yihX (Q31a_63310), dehH2 (Q31a_40850).
- trans-3-Chloroallyl aldehyde => trans-3-Chloroacrylic acid. trans-3-Chloroallyl aldehyde + H2O <=> trans-3-Chloroacrylic acid + 2 H+ (R05237, EC 1.2.1.3). Catalysed by aldehyde dehydrogenase (NAD+): puuC, feaB_2.
- cis-3-Chloroallyl aldehyde => cis-3-Chloroacrylic acid. cis-3-Chloroallyl aldehyde + H2O <=> cis-3-Chloroacrylic acid + 2 H+ (R05238, EC 1.2.1.3). Catalysed by aldehyde dehydrogenase (NAD+): puuC, feaB_2.

This pathway is Chloroalkane and chloroalkene degradation - Aureliella helgolandensis.
KEGG pathway ahel00625
Class: Metabolism > Xenobiotics biodegradation and metabolism
